Pathway: Alanine, aspartate and glutamate metabolism - Enterobacter pseudoroggenkampii
KEGG pathway epu00250
Organism: Enterobacter pseudoroggenkampii (Prokaryotes > Bacteria > Enterobacteria > Enterobacter)
The steps and any description are KEGG's general ones. This genome's genes are matched to them by orthology.
Class: Metabolism > Amino acid metabolism

## GABA (gamma-Aminobutyrate) shunt (module M00027, partly present)
1. L-Glutamate => 4-Aminobutanoate. Reaction R00261. No gene is listed for this step.
2. 4-Aminobutanoate <=> Succinate semialdehyde. 4-Aminobutanoate + 2-Oxoglutarate <=> Succinate semialdehyde + L-Glutamate (R01648, EC 2.6.1.19). Catalysed by 4-aminobutyrate aminotransferase: QVH39_01360, puuE (QVH39_10200).
3. Succinate semialdehyde => Succinate. Succinate semialdehyde + NAD+ + H2O <=> Succinate + NADH + H+ (R00713, EC 1.2.1.16, 1.2.1.24). Catalysed by succinate-semialdehyde dehydrogenase / glutarate-semialdehyde dehydrogenase: QVH39_20820, QVH39_02840; succinate-semialdehyde dehydrogenase: sad (QVH39_11490). Alternatively: Succinate semialdehyde + NADP+ + H2O <=> Succinate + NADPH + H+ (R00714, EC 1.2.1.16, 1.2.1.79). Catalysed by succinate-semialdehyde dehydrogenase / glutarate-semialdehyde dehydrogenase: QVH39_20820, QVH39_02840; succinate-semialdehyde dehydrogenase: sad.

## Further reactions
L-Glutamate <=> Ammonia + 2-Oxoglutarate. L-Glutamate + NADP+ + H2O <=> 2-Oxoglutarate + Ammonia + NADPH + H+ (R00248, EC 1.4.1.13, 1.4.1.4). Catalysed by glutamate dehydrogenase (NADP+): gdhA (QVH39_09120); glutamate synthase (NADPH) large chain: gltB (QVH39_20745); glutamate synthase (NADPH) small chain: gltD (QVH39_20750).
L-Glutamine + 2-Oxoglutarate => L-Glutamate. 2 L-Glutamate + NADP+ <=> L-Glutamine + 2-Oxoglutarate + NADPH + H+ (R00114, EC 1.4.1.13). Catalysed by glutamate synthase (NADPH) large chain: gltB; glutamate synthase (NADPH) small chain: gltD.
L-Glutamate => L-Glutamine. ATP + L-Glutamate + Ammonia <=> ADP + Orthophosphate + L-Glutamine (R00253, EC 6.3.1.2). Catalysed by glutamine synthetase: glnA (QVH39_22890).
L-Glutamine => Ammonia + L-Glutamate. L-Glutamine + H2O <=> L-Glutamate + Ammonia (R00256, EC 3.5.1.2, 6.3.5.5). Catalysed by glutaminase: glsA (QVH39_07880), glsB (QVH39_11500); carbamoyl-phosphate synthase large subunit: carB (QVH39_03335); carbamoyl-phosphate synthase small subunit: carA (QVH39_03330).
L-Glutamine => Carbamoyl phosphate. 2 ATP + L-Glutamine + HCO3- + H2O <=> 2 ADP + Orthophosphate + L-Glutamate + Carbamoyl phosphate (R00575, EC 6.3.5.5). Catalysed by carbamoyl-phosphate synthase large subunit: carB; carbamoyl-phosphate synthase small subunit: carA.
2-Oxoglutaramate => 2-Oxoglutarate. 2-Oxoglutaramate + H2O <=> 2-Oxoglutarate + Ammonia (R00269, EC 3.5.1.3). Catalysed by omega-amidase: QVH39_04255.
L-Glutamine => D-Glucosamine 6-phosphate. L-Glutamine + D-Fructose 6-phosphate <=> L-Glutamate + D-Glucosamine 6-phosphate (R00768, EC 2.6.1.16). Catalysed by glutamine---fructose-6-phosphate transaminase (isomerizing): glmS (QVH39_23115).
L-Glutamine => 5-Phosphoribosylamine. 5-Phosphoribosylamine + Diphosphate + L-Glutamate <=> L-Glutamine + 5-Phospho-alpha-D-ribose 1-diphosphate + H2O (R01072, EC 2.4.2.14). Catalysed by amidophosphoribosyltransferase: purF (QVH39_16280).
(S)-1-Pyrroline-5-carboxylate <=> L-Glutamate. (S)-1-Pyrroline-5-carboxylate + NAD+ + 2 H2O <=> L-Glutamate + NADH + H+ (R00707, EC 1.2.1.88). Catalysed by RHH-type transcriptional regulator, proline utilization regulon repressor / proline dehydrogenase / delta 1-pyrroline-5-carboxylate dehydrogenase: putA (QVH39_08325).
(S)-1-Pyrroline-5-carboxylate <=> L-Glutamate. (S)-1-Pyrroline-5-carboxylate + NADP+ + 2 H2O <=> L-Glutamate + NADPH + H+ (R00708, EC 1.2.1.88). Catalysed by RHH-type transcriptional regulator, proline utilization regulon repressor / proline dehydrogenase / delta 1-pyrroline-5-carboxylate dehydrogenase: putA.
L-Alanine <=> Pyruvate. L-Alanine + 2-Oxoglutarate <=> Pyruvate + L-Glutamate (R00258, EC 2.6.1.2). Catalysed by alanine-synthesizing transaminase: alaA (QVH39_16145).
2-Oxosuccinamate => Oxaloacetate. 2-Oxosuccinamate + H2O <=> Oxaloacetate + Ammonia (R00348, EC 3.5.1.3). Catalysed by omega-amidase: QVH39_04255.
L-Aspartate <=> Oxaloacetate. L-Aspartate + 2-Oxoglutarate <=> Oxaloacetate + L-Glutamate (R00355, EC 2.6.1.1). Catalysed by aspartate aminotransferase: aspC (QVH39_07590).
L-Aspartate => Oxaloacetate. L-Aspartate + H2O + Oxygen <=> Oxaloacetate + Ammonia + Hydrogen peroxide (R00357, EC 1.4.3.16). Catalysed by L-aspartate oxidase: nadB (QVH39_17525).
L-Aspartate => L-Asparagine. ATP + L-Aspartate + Ammonia <=> AMP + Diphosphate + L-Asparagine (R00483, EC 6.3.1.1). Catalysed by aspartate--ammonia ligase: asnA (QVH39_23040).
L-Asparagine => L-Aspartate. L-Asparagine + H2O <=> L-Aspartate + Ammonia (R00485, EC 3.5.1.1). Catalysed by L-asparaginase: QVH39_05580, ansA (QVH39_09095); L-asparaginase / beta-aspartyl-peptidase: iaaA (QVH39_06910).
L-Aspartate => Fumarate. L-Aspartate <=> Fumarate + Ammonia (R00490, EC 4.3.1.1). Catalysed by aspartate ammonia-lyase: aspA (QVH39_01850).
L-Aspartate <=> L-Asparagine. ATP + L-Aspartate + L-Glutamine + H2O <=> AMP + Diphosphate + L-Asparagine + L-Glutamate (R00578, EC 6.3.5.4). Catalysed by asparagine synthase (glutamine-hydrolysing): asnB (QVH39_06170).
L-Aspartate => N6-(1,2-Dicarboxyethyl)-AMP. GTP + IMP + L-Aspartate <=> GDP + Orthophosphate + N6-(1,2-Dicarboxyethyl)-AMP (R01135, EC 6.3.4.4). Catalysed by adenylosuccinate synthase: QVH39_02045.
N6-(1,2-Dicarboxyethyl)-AMP => Fumarate. N6-(1,2-Dicarboxyethyl)-AMP <=> Fumarate + AMP (R01083, EC 4.3.2.2). Catalysed by adenylosuccinate lyase: purB (QVH39_08935).
L-Aspartate => N-Carbamoyl-L-aspartate. Carbamoyl phosphate + L-Aspartate <=> Orthophosphate + N-Carbamoyl-L-aspartate (R01397, EC 2.1.3.2). Catalysed by aspartate carbamoyltransferase catalytic subunit: pyrB (QVH39_02495); aspartate carbamoyltransferase regulatory subunit: pyrI (QVH39_02490).
L-Aspartate => N-(L-Arginino)succinate. ATP + L-Citrulline + L-Aspartate <=> AMP + Diphosphate + N-(L-Arginino)succinate (R01954, EC 6.3.4.5). Catalysed by argininosuccinate synthase: argG (QVH39_20500).
N-(L-Arginino)succinate => Fumarate. N-(L-Arginino)succinate <=> Fumarate + L-Arginine (R01086, EC 4.3.2.1). Catalysed by argininosuccinate lyase: argH (QVH39_22575).
